Phospholipid metabolism in Paenibacillus riograndensis

Class: Lipid metabolism. Proteins placed by automatic annotation (unreviewed entries).

Member: acyl phosphate:glycerol-3-phosphate acyltransferase (EC 2.3.1.275). Genes: plsY (AMQ84_19870, A0A132TTM6)
  an acyl phosphate + sn-glycerol 3-phosphate = a 1-acyl-sn-glycero-3-phosphate + phosphate [RHEA:34075]
Member: phosphate acyltransferase (EC 2.3.1.274). Genes: plsX (AMQ84_28815, A0A132TIA0)
  a fatty acyl-[ACP] + phosphate = an acyl phosphate + holo-[ACP] [RHEA:42292]
